Organism: Treponema denticola ATCC 35405, genome GCF_000008185.1 (Spirochaetota); 2 of 12 orthologous groups of one pathway present.

- AbgB, N-acetyldiaminopimelate deacetylase (COG1473; EC 3.5.1.47): TDE_RS00710 (WP_002681015.1, 400 aa), TDE_RS03155 (WP_002669899.1, 390 aa), TDE_RS03945 (WP_002682078.1, 397 aa)
  N-acetyl-(2S,6S)-2,6-diaminopimelate + H2O = (2S,6S)-2,6-diaminopimelate + acetate
- LysA, Diaminopimelate decarboxylase (COG0019; EC 4.1.1.20): TDE_RS05305 (WP_002670664.1, 389 aa)
  meso-2,6-diaminopimelate + H(+) = L-lysine + CO2
Not found in this genome: MetL1 (COG0527), Asd (COG0136), DapA (COG0329), DapB (COG0289), DapD (COG2171), DapF (COG0253), ARO8 (COG1167), LysX (COG0189), Lys2b (COG3320), Saccharopine reductase (COG1748)

Pathway or system: Lysine biosynthesis.
